Organism: Olea europaea
Source: MapMan bin assignment (PLAZA 5.0)

Genes assigned to this bin (5):
Oeu002935.1, Oeu020136.1, Oeu043424.3, Oeu047120.1, Oeu059385.1

MapMan bin: Chromatin organisation > DNA methylation > RNA-directed DNA methylation (RdDM) pathway > methyl-DNA-binding factor (SUVH2/9)
Identifier: 12.5.1.1
Parent bin: Chromatin organisation > DNA methylation > RNA-directed DNA methylation (RdDM) pathway
